Organism: Bifidobacterium longum sub infantis ATCC 15697, genome GCF_000020425.1 (Actinomycetota); 16 of 23 orthologous groups of one pathway present.

- AroG1, 3-deoxy-D-arabino-heptulosonate 7-phosphate (DAHP) synthase (COG0722; EC 2.5.1.54): BLON_RS01860 (WP_014484562.1, 377 aa), BLON_RS01865 (WP_014484563.1, 410 aa)
  D-erythrose 4-phosphate + phosphoenolpyruvate + H2O = 7-phospho-2-dehydro-3-deoxy-D-arabino-heptonate + phosphate
- AroB, 3-dehydroquinate synthetase (COG0337; EC 4.2.3.4): BLON_RS08285 (WP_012577912.1, 540 aa)
  7-phospho-2-dehydro-3-deoxy-D-arabino-heptonate = 3-dehydroquinate + phosphate
- AroQ, 3-dehydroquinate dehydratase (COG0757; EC 4.2.1.10): BLON_RS08280 (WP_012577911.1, 148 aa)
  3-dehydroquinate = 3-dehydroshikimate + H2O
- AroE, Shikimate 5-dehydrogenase (COG0169; EC 1.1.1.25): BLON_RS05480 (WP_012577433.1, 323 aa)
  shikimate + NADP(+) = 3-dehydroshikimate + NADPH + H(+)
- AroK, Shikimate kinase (COG0703; EC 2.7.1.71): BLON_RS08285 (WP_012577912.1, 540 aa)
  shikimate + ATP = 3-phosphoshikimate + ADP + H(+)
- AroA, 5-enolpyruvylshikimate-3-phosphate synthase (COG0128; EC 2.5.1.19): BLON_RS09000 (WP_014485015.1, 445 aa)
  3-phosphoshikimate + phosphoenolpyruvate = 5-O-(1-carboxyvinyl)-3-phosphoshikimate + phosphate
- AroC, Chorismate synthase (COG0082; EC 4.2.3.5): BLON_RS08290 (WP_012577913.1, 395 aa)
  5-O-(1-carboxyvinyl)-3-phosphoshikimate = chorismate + phosphate
- PheA, Chorismate mutase (COG1605; EC 5.4.99.5): BLON_RS01425 (WP_012576710.1, 129 aa)
  chorismate = prephenate
- PheA2, Prephenate dehydratase (COG0077; EC 4.2.1.51): BLON_RS04650 (WP_012577285.1, 325 aa)
  prephenate + H(+) = 3-phenylpyruvate + CO2 + H2O
- TyrA, Prephenate dehydrogenase (COG0287; EC 1.3.1.12): BLON_RS04655 (WP_012577286.1, 354 aa)
  prephenate + NAD(+) = 3-(4-hydroxyphenyl)pyruvate + CO2 + NADH
- TrpE, Anthranilate/para-aminobenzoate synthases component I (COG0147): BLON_RS01990 (WP_012576808.1, 464 aa), BLON_RS05380 (WP_012577416.1, 518 aa)
- PabA, Anthranilate/para-aminobenzoate synthase component II (glutamine amidotransferase) (COG0512): BLON_RS00405 (WP_012576528.1, 214 aa)
- TrpD, Anthranilate phosphoribosyltransferase glycosyltransferase domain (COG0547; EC 2.4.2.18): BLON_RS04830 (WP_012577319.1, 348 aa)
  N-(5-phospho-beta-D-ribosyl)anthranilate + diphosphate = 5-phospho-alpha-D-ribose 1-diphosphate + anthranilate
- TrpC, Indole-3-glycerol phosphate synthase (COG0134; EC 4.1.1.48): BLON_RS07135 (WP_012577710.1, 695 aa)
  1-(2-carboxyphenylamino)-1-deoxy-D-ribulose 5-phosphate + H(+) = (1S,2R)-1-C-(indol-3-yl)glycerol 3-phosphate + CO2 + H2O
- TrpA, Tryptophan synthase alpha chain (COG0159; EC 4.2.1.20): BLON_RS07130 (WP_012577709.1, 289 aa)
  (1S,2R)-1-C-(indol-3-yl)glycerol 3-phosphate + L-serine = D-glyceraldehyde 3-phosphate + L-tryptophan + H2O
- TrpB, Tryptophan synthase beta chain (COG0133; EC 4.2.1.20): BLON_RS07135 (WP_012577710.1, 695 aa)
  (1S,2R)-1-C-(indol-3-yl)glycerol 3-phosphate + L-serine = D-glyceraldehyde 3-phosphate + L-tryptophan + H2O
Not found in this genome: AroGA (COG2876), AroG2 (COG3200), AroD (COG0710), AroK2 (COG1685), AroH (COG4401), TrpF (COG0135), TrpB2 (COG1350)

Pathway or system: Aromatic amino acid biosynthesis.
